Pathway: Toluene degradation - Chryseotalea sp. WA131a
KEGG pathway chrw00623
Organism: Chryseotalea sp. WA131a (Prokaryotes > Bacteria > Bacteroidota > Chryseotalea)
Projected from a reference pathway through KEGG orthologs, so not all of it need apply to this organism.
Only part of this genome's gene assignments is listed here.
Class: Metabolism > Xenobiotics biodegradation and metabolism

Reactions
- 3-Chloro-2-methyldienelactone => 3-Chloro-2-methylmaleylacetate. 3-Chloro-2-methyldienelactone + H2O <=> 3-Chloro-2-methylmaleylacetate (R09220, EC 3.1.1.45). Catalysed by carboxymethylenebutenolidase: KA713_14380.
- 2-Chloro-5-methyl-cis-dienelactone => 2-Chloro-5-methylmaleylacetate. 2-Chloro-5-methyl-cis-dienelactone + H2O <=> 2-Chloro-5-methylmaleylacetate (R09222, EC 3.1.1.45). Catalysed by carboxymethylenebutenolidase: KA713_14380.
